# Vancomycin resistance - Fulvivirga ulvae
KEGG pathway fua01502
Organism: Fulvivirga ulvae (Prokaryotes > Bacteria > Bacteroidota > Fulvivirga)
The steps and any description are KEGG's general ones. This genome's genes are matched to them by orthology.
Class: Human Diseases > Drug resistance: antimicrobial

Vancomycin (VCM) is a glycopeptide antibiotic agent that inhibits the synthesis of peptidolgycan in the production of bacterial cell walls. It is active in most Gram-positive bacteria and acts by binding to the D-Ala-D-Ala C-terminus of pentapeptide, thus blocking the addition of subunits to the peptidoglycan backbone. The resistance to VCM was first described among enterococci in the late 1980s in Europe. Subsequently, vancomycin-resistant enteococci (VRE) have been observed in many countries. The genes encoding resistance are carried on plasmids that can tranfer themselves from cell to cell and on tranponsons that can jump from plamids to the chromosome. Up to now, at least six resistance operon types are characterized, namely VanA, VanB, VanC, VanD, VanE and VanG. The VanA and VanB operons are detected on plasmids or in the chromosome, whereas the rest are found in the chromosome. In addition, Streptomyces, which is non-pathogenic, non-glycopeptide-producing actinomycete, also shows high-level resistance to VCM. In Streptomyces, novel genes (vanK and vanJ) are characterized with no counterparts found in the resistance clusters of pathogenic bacteria. The expression of vancomycin resistance pathway is induced by the VanS-VanR two component system, and D-Ala-D-Lac or D-Ala-D-Ser dipsipeptides are formed in place of D-Ala-D-Ala dipeptide. Thus, VCM cannot bind to pentadepsipeptide[D-Lac] or pentadepsipeptide[D-Ser]. The D-Ala-D-Lac variation shows high levels of resistance to VCM, especially in VanA type, wheras the D-Ala-D-Ser variation shows low levels of resistance. The modified pepidoglycan can interact with cross-linking enzymes (PBPs), thus cell wall is successfully formed.

[Genes]
* LVD17_23445: M15 family metallopeptidase [K08641; EC 3.4.13.22]
* LVD17_17675: D-alanine--D-alanine ligase [K01921; EC 6.3.2.4]
* alr (LVD17_15650): alanine racemase [K01775; EC 5.1.1.1]
* alr (LVD17_21580): alanine racemase [K01775; EC 5.1.1.1]
* LVD17_08160: bifunctional UDP-N-acetylmuramoyl-tripeptide:D-alanyl-D-alanine ligase/alanine racemase [K01798; EC 5.1.1.1, 6.3.2.10]
* murF (LVD17_06835): UDP-N-acetylmuramoyl-tripeptide--D-alanyl-D-alanine ligase [K01929; EC 6.3.2.10]
* mraY (LVD17_02275): phospho-N-acetylmuramoyl-pentapeptide-transferase [K01000; EC 2.7.8.13]
* murG (LVD17_02260): undecaprenyldiphospho-muramoylpentapeptide beta-N-acetylglucosaminyltransferase [K02563; EC 2.4.1.227]
